One subsystem of EMBL GEMs Oceanobacillus damuensis PT 20, a genome-scale metabolic model of Oceanobacillus damuensis PT 20: 13 reactions and 8 genes.
The model file names no subsystems; reactions are grouped by the subsystem or pathway that their identifiers have in BiGG, VMH, KEGG or MetaCyc, so a group may be only a fragment of its pathway.

reaction | equation | compartment | EC | gene rule | PMID
3  nucleotidase  3  AMP | H2O + 3'-AMP -> Adenosine + Phosphate | cytosol | 3.1.3.6 | WP_084268675.1 | -
3  nucleotidase  3  UMP | H2O + 3'-UMP -> Phosphate + Uridine | cytosol | 3.1.3.6 | WP_084268675.1 | -
3  nucleotidase  3  cMP | H2O + 3'-cmp -> Cytidine + Phosphate | cytosol | 3.1.3.6 | WP_084268675.1 | -
3  nucleotidase  guanosine 3  phosphate | H2O + 3'-GMP -> Guanosine + Phosphate | cytosol | 3.1.3.6 | WP_084268675.1 | -
Deoxycytidine kinase | ATP + Deoxycytidine -> ADP + DCMP + H+ | cytosol | 2.7.1.145, 2.7.1.213, 2.7.1.74 | WP_067730462.1 | -
Deoxyinosine kinase | ATP + Deoxyinosine -> ADP + DIMP | cytosol | - | WP_067730464.1 | -
NAD kinase  GTP | GTP + NAD+ -> GDP + H+ + NADP+ | cytosol | 2.7.1.23 | WP_067729597.1 | -
NAD kinase  dATP | DATP + NAD+ -> DADP + H+ + NADP+ | cytosol | 2.7.1.23 | WP_067729597.1 | -
NAD kinase  dGTP | DGTP + NAD+ -> DGDP + H+ + NADP+ | cytosol | 2.7.1.23 | WP_067729597.1 | -
NAD kinase  dCTP | DCTP + NAD+ -> DCDP + H+ + NADP+ | cytosol | 2.7.1.23 | WP_067729597.1 | -
NAD kinase  dTTP | DTTP + NAD+ -> DTDP + H+ + NADP+ | cytosol | 2.7.1.23 | WP_067729597.1 | -
Phosphoribosylformylglycinamidine synthase | ATP + N2-Formyl-N1-(5-phospho-D-ribosyl)glycinamide + L-Glutamine + H2O -> ADP + 2-(Formamido)-N1-(5-phospho-D-ribosyl)acetamidine + L-Glutamate + 2 H+ + Phosphate | cytosol | 6.3.5.3 | WP_067725220.1 and WP_067725222.1 and WP_067725224.1 | -
Phosphoribosylaminoimidazole synthetase | ATP + 2-(Formamido)-N1-(5-phospho-D-ribosyl)acetamidine -> ADP + 5-amino-1-(5-phospho-D-ribosyl)imidazole + H+ + Phosphate | cytosol | 6.3.3.1 | WP_067725228.1 | -

Genes: WP_084268675.1, WP_067730462.1, WP_067730464.1, WP_067729597.1, WP_067725228.1, WP_067725220.1, WP_067725222.1, WP_067725224.1

Subsystem: Nucleotides and nucleic acids